# A6KLB2
Organism: Rattus norvegicus (translated from human by orthology)
Evidence: text mining, prediction, high-throughput screens or automatic expansion of pathway diagrams; not curated as such by hand
Identifier: A6KLB2

Text-mined or predicted regulation:
- Prkca acts on A6KLB2 [NetworKIN; PMID 17570479]
- Ezh2 induces transcription of A6KLB2 [ExTRI; PMID 23880518]
- Transcription factors without a cited paper, each regulates transcription of A6KLB2: A0A8I5ZMQ8 [ARACNe-GTEx, PAZAR, DoRothEA confidence D]; A6HJ62, Kmt2b, Mynn, Tfdp1 [ReMap, DoRothEA confidence D]; Esr1, Ets1, Foxa1, Tfap2c [PAZAR, DoRothEA confidence D]; Myc [RegNetwork, TRED, DoRothEA confidence D]